Organism: Candidatus Nomurabacteria bacterium, genome GCA_016699085.1 (Other_Bacteria); 2 of 18 orthologous groups of one pathway present.

- VirB4, Type IV secretion system ATPase VirB4 (COG3451): IPF86_01590 (QQR50594.1, 611 aa)
- VirD4, Type IV secretion/DNA transfer system ATPase VirD4/TraG/TraD (COG3505): IPF86_02245 (QQR49891.1, 907 aa), IPF86_04350 (QQR50275.1, 661 aa)
Not found in this genome: VirB1 (COG6031), VirB2 (COG3838), VirB3 (COG3702), VirB5 (COG6032), VirB6 (COG3704), VirB7 (COG6033), VirB8 (COG3736), VirB9 (COG3504), VirB10 (COG2948), VirB11 (COG0630), VirD2 (COG3843), VirJ (COG3946), TraF (COG4959), TrbD (COG5268), TrbF (COG3701), TrbL (COG3846)

Pathway or system: Type IV secretion system.
